Galactose metabolism - Sellimonas caecigallum
KEGG pathway scag00052
Organism: Sellimonas caecigallum (Prokaryotes > Bacteria > Clostridia > Sellimonas)
Projected from a reference pathway through KEGG orthologs, so not all of it need apply to this organism.
Only part of this genome's gene assignments is listed here.
Class: Metabolism > Carbohydrate metabolism

Galactose degradation, Leloir pathway, galactose => alpha-D-glucose-1P (module M00632, complete in this genome)
Step 1: D-Galactose => alpha-D-Galactose. Reaction R10619.
Step 2: alpha-D-Galactose => alpha-D-Galactose 1-phosphate. ATP + alpha-D-Galactose <=> ADP + alpha-D-Galactose 1-phosphate (R01092, EC 2.7.1.6). Catalysed by galactokinase: ACI3DM_01455.
Step 3: alpha-D-Galactose 1-phosphate + UDP-glucose <=> UDP-alpha-D-galactose + D-Glucose 1-phosphate. UDP-glucose + alpha-D-Galactose 1-phosphate <=> D-Glucose 1-phosphate + UDP-alpha-D-galactose (R00955, EC 2.7.7.12). Catalysed by UDPglucose--hexose-1-phosphate uridylyltransferase: galT (ACI3DM_01450).
Step 4: UDP-alpha-D-galactose <=> UDP-glucose. UDP-glucose <=> UDP-alpha-D-galactose (R00291, EC 5.1.3.2). Catalysed by UDP-glucose 4-epimerase: galE (ACI3DM_07260).

Further reactions
- UDP-alpha-D-galactose <=> UDP-alpha-D-galactofuranose (R00505, EC 5.4.99.9). Catalysed by UDP-galactopyranose mutase: glf (ACI3DM_02300).
- D-Tagatose 6-phosphate <=> D-Tagatose 1,6-bisphosphate. D-Tagatose 6-phosphate + ATP <=> D-Tagatose 1,6-bisphosphate + ADP (R03236, EC 2.7.1.11). Catalysed by 6-phosphofructokinase 1: pfkA (ACI3DM_04000); ATP-dependent phosphofructokinase / diphosphate-dependent phosphofructokinase: ACI3DM_05435, ACI3DM_08645, ACI3DM_08690.
- D-Tagatose 6-phosphate <=> D-Tagatose 1,6-bisphosphate. CTP + D-Tagatose 6-phosphate <=> CDP + D-Tagatose 1,6-bisphosphate (R03237, EC 2.7.1.11). Catalysed by 6-phosphofructokinase 1: pfkA.
- D-Tagatose 6-phosphate <=> D-Tagatose 1,6-bisphosphate. UTP + D-Tagatose 6-phosphate <=> UDP + D-Tagatose 1,6-bisphosphate (R03238, EC 2.7.1.11). Catalysed by 6-phosphofructokinase 1: pfkA.
- D-Tagatose 6-phosphate <=> D-Tagatose 1,6-bisphosphate. ITP + D-Tagatose 6-phosphate <=> IDP + D-Tagatose 1,6-bisphosphate (R03239, EC 2.7.1.11). Catalysed by 6-phosphofructokinase 1: pfkA.
- D-Galactose <=> D-Tagatose (R13545, EC 5.3.1.4). Catalysed by L-arabinose isomerase: araA (ACI3DM_09855).
- alpha-D-Glucose <=> alpha-D-Glucose 6-phosphate. ATP + alpha-D-Glucose <=> ADP + alpha-D-Glucose 6-phosphate (R01786, EC 2.7.1.2). Catalysed by glucokinase: ACI3DM_09685.
- Sucrose => D-Glucose + D-Fructose. Sucrose + H2O <=> D-Fructose + D-Glucose (R00801, EC 3.2.1.26). Catalysed by beta-fructofuranosidase: ACI3DM_04105.
- Raffinose => Melibiose. Raffinose + H2O <=> Melibiose + D-Fructose (R02410, EC 3.2.1.26). Catalysed by beta-fructofuranosidase: ACI3DM_04105.
- Stachyose => D-Gal alpha 1->6D-Gal alpha 1->6D-Glucose. Stachyose + H2O <=> D-Gal alpha 1->6D-Gal alpha 1->6D-Glucose + D-Fructose (R03635, EC 3.2.1.26). Catalysed by beta-fructofuranosidase: ACI3DM_04105.
- D-Glucose 1-phosphate <=> alpha-D-Glucose 6-phosphate (R00959, EC 5.4.2.2). Catalysed by phosphoglucomutase: ACI3DM_05540.

Modules complete in this genome
- Galactose degradation, Leloir pathway, galactose => alpha-D-glucose-1P (M00632)
- UDP-Gal biosynthesis, Gal => UDP-Gal (M00554)
- UDP-Galf biosynthesis, UDP-Glc => UDP-Galf (M01004)
